Target: Sfxn2
Organism: Rattus norvegicus (translated from human by orthology)
Identifier: A0A8I6G419

Regulation collected from pathway and interaction resources:
1. A0A0G2JSI8 regulates transcription of Sfxn2 [HTRIdb; PMID 20610535]